L-asparagine biosynthesis in Mariniphaga sediminis

Class: Amino-acid biosynthesis. Proteins placed by automatic annotation (unreviewed entries).

Sub-pathway: L-asparagine from L-aspartate (ammonia route)
Step 1 of 1: aspartate--ammonia ligase (EC 6.3.1.1). Genes: asnA (D1164_19455, A0A399CVL0)
  L-aspartate + NH4(+) + ATP = L-asparagine + AMP + diphosphate + H(+) [RHEA:11372]
